A KEGG organism pathway
Organism: Marinobacter shengliensis (Prokaryotes > Bacteria > other Gammaproteobacteria > Marinobacter)
Derived from the reference map by orthology, which does not show that the pathway is active here.

Genes
* nth (MAALD49_23920): endonuclease III [K10773; EC 3.2.2.-, 4.2.99.18]
* ung (MAALD49_10480): uracil-DNA glycosylase [K03648; EC 3.2.2.27]
* MAALD49_32350: A/G-specific adenine glycosylase [K03575; EC 3.2.2.31]
* mutM (MAALD49_37290): formamidopyrimidine-DNA glycosylase [K10563; EC 3.2.2.23, 4.2.99.18]
* tag (MAALD49_01500): DNA-3-methyladenine glycosylase I [K01246; EC 3.2.2.20]
* crc (MAALD49_06090): catabolite repression control protein [K01142; EC 3.1.11.2]
* xthA (MAALD49_19560): exodeoxyribonuclease III [K01142; EC 3.1.11.2]
* polA (MAALD49_06030): DNA polymerase I [K02335; EC 2.7.7.7]
* recJ (MAALD49_10450): single-stranded-DNA-specific exonuclease RecJ [K07462; EC 3.1.-.-]
* ligA (MAALD49_21700): DNA ligase [K01972; EC 6.5.1.2]

Name of this pathway: Base excision repair - Marinobacter shengliensis
KEGG pathway mshe03410
Class: Genetic Information Processing > Replication and repair
